Alginate biosynthesis in Paracidovorax avenae ATCC 19860

Class: Glycan biosynthesis. Proteins placed by automatic annotation (unreviewed entries).

Other members. Genes: Acav_2510 (F0Q0M1), Acav_2512 (F0Q0M3), Acav_2513 (F0Q0M4)
